7,8-dihydroneopterin triphosphate biosynthesis in Marchantia polymorpha

Class: Cofactor biosynthesis. Proteins placed by automatic annotation (unreviewed entries).

Other members. Genes: MARPO_0054s0102 (A0A2R6WVW0)
